MapMan bin: RNA biosynthesis > RNA polymerase II-dependent transcription > transcription elongation > ELONGATOR transcription elongation complex
Species: Cardamine hirsuta
Database: MapMan bin assignment (PLAZA 5.0)
Identifier: 15.3.5.2
Parent bin: RNA biosynthesis > RNA polymerase II-dependent transcription > transcription elongation
Child terms with annotated genes: RNA biosynthesis > RNA polymerase II-dependent transcription > transcription elongation > ELONGATOR transcription elongation complex > component ELP1 (1); RNA biosynthesis > RNA polymerase II-dependent transcription > transcription elongation > ELONGATOR transcription elongation complex > component ELP2 (1); RNA biosynthesis > RNA polymerase II-dependent transcription > transcription elongation > ELONGATOR transcription elongation complex > component ELP3 (1); RNA biosynthesis > RNA polymerase II-dependent transcription > transcription elongation > ELONGATOR transcription elongation complex > component ELP4 (1); RNA biosynthesis > RNA polymerase II-dependent transcription > transcription elongation > ELONGATOR transcription elongation complex > component ELP5 (1); RNA biosynthesis > RNA polymerase II-dependent transcription > transcription elongation > ELONGATOR transcription elongation complex > component ELP6 (1); RNA biosynthesis > RNA polymerase II-dependent transcription > transcription elongation > ELONGATOR transcription elongation complex > associated regulatory component DRL1 (1)

RNA biosynthesis > RNA polymerase II-dependent transcription > transcription elongation > ELONGATOR transcription elongation complex > component ELP1 (1):
CARHR199760

RNA biosynthesis > RNA polymerase II-dependent transcription > transcription elongation > ELONGATOR transcription elongation complex > component ELP2 (1):
CARHR039570

RNA biosynthesis > RNA polymerase II-dependent transcription > transcription elongation > ELONGATOR transcription elongation complex > component ELP3 (1):
- CARHR258210

RNA biosynthesis > RNA polymerase II-dependent transcription > transcription elongation > ELONGATOR transcription elongation complex > component ELP4 (1):
- CARHR085780

RNA biosynthesis > RNA polymerase II-dependent transcription > transcription elongation > ELONGATOR transcription elongation complex > component ELP5 (1):
- CARHR109010

RNA biosynthesis > RNA polymerase II-dependent transcription > transcription elongation > ELONGATOR transcription elongation complex > component ELP6 (1):
- CARHR261110

RNA biosynthesis > RNA polymerase II-dependent transcription > transcription elongation > ELONGATOR transcription elongation complex > associated regulatory component DRL1 (1):
- CARHR014240
